Proline biosynthesis in Brenneria goodwinii FRB141

Genome GCF_002291445.1 (Gammaproteobacteria); 4 of 4 orthologous groups present.

- ProB, Glutamate 5-kinase (COG0263; EC 2.7.2.11): AWC36_RS01100 (WP_095833329.1, 367 aa)
  L-glutamate + ATP = L-glutamyl 5-phosphate + ADP
- ProA, Gamma-glutamyl phosphate reductase (COG0014; EC 1.2.1.41): AWC36_RS01105 (WP_048637742.1, 417 aa)
  L-glutamate 5-semialdehyde + phosphate + NADP(+) = L-glutamyl 5-phosphate + NADPH + H(+)
- ProC, Pyrroline-5-carboxylate reductase (COG0345; EC 1.5.1.2): AWC36_RS00240 (WP_095833249.1, 273 aa), AWC36_RS14235 (WP_095834747.1, 266 aa)
  (1) L-proline + NAD(+) = (S)-1-pyrroline-5-carboxylate + NADH + 2 H(+). (2) L-proline + NADP(+) = (S)-1-pyrroline-5-carboxylate + NADPH + 2 H(+)
- OCDMu, Ornithine cyclodeaminase (COG2423; EC 4.3.1.12): AWC36_RS10290 (WP_095834320.1, 335 aa), AWC36_RS19040 (WP_095835204.1, 304 aa)
  L-ornithine = L-proline + NH4(+)
